Organism: Chenopodium quinoa
Source: MapMan bin assignment (PLAZA 5.0)

Genes assigned to this bin (2):
- AUR62041538
- LOC110726180 (malate dehydrogenase [NADP], chloroplastic)

MapMan bin: Photosynthesis > calvin cycle > NADPH-dependent malate dehydrogenase
Identifier: 1.2.12
Parent bin: Photosynthesis > calvin cycle
